One subsystem of AGORA2 Providencia burhodogranariea DSM 19968, a genome-scale metabolic model of Providencia burhodogranariea DSM 19968, version 2.01: 26 reactions and 17 genes.
Reactions are grouped by the subsystem they have in other AGORA2 strains.

1. ATP synthase (four protons for one ATP), periplasmatic
   ADP [cytoplasm] + 4 proton [periplasm] + hydrogenphosphate [cytoplasm] => ATP [cytoplasm] + Water [cytoplasm] + 3 proton [cytoplasm]

2. cytochrome oxidase bd (ubiquinol-8: 2 protons), periplasmatic
   2 proton [cytoplasm] + 0.5 O2 [cytoplasm] + Ubiquinol-8 [cytoplasm] => Water [cytoplasm] + 2 proton [periplasm] + Ubiquinone-8 [cytoplasm]

3. formate dehydrogenase (quinone-8: 2 protons), periplasmatic
   Formate [cytoplasm] + 3 proton [cytoplasm] + Ubiquinone-8 [cytoplasm] => Carbon dioxide [cytoplasm] + 2 proton [periplasm] + Ubiquinol-8 [cytoplasm]

4. FMNH2-dependent monooxygenase, EC 1.14.14.5
   Reduced FMN + Isethionic acid + O2 => FMN + glycolaldehyde + Water + proton + Sulfite  (cytoplasm)
   Genes: OOA_RS04030
   MetaNetX MNXR82815

5. FMNH2-dependent monooxygenase (methanesulfonate), EC 1.14.14.34, 1.14.14.5, 1.14.14.
   Reduced FMN + methanesulfonate + O2 => formaldehyde + FMN + Water + proton + Sulfite  (cytoplasm)
   Genes: OOA_RS04030
   MetaNetX MNXR82816

6. FMNH2-dependent monooxygenase (ethanesulfonate)
   ethanesulfonate + Reduced FMN + O2 => Acetaldehyde + FMN + Water + proton + Sulfite  (cytoplasm)
   Genes: OOA_RS04030
   MetaNetX MNXR82817

7. FMNH2-dependent monooxygenase (butanesulfonate), EC 1.14.14.5
   butanesulfonate + Reduced FMN + O2 => Butanal + FMN + Water + proton + Sulfite  (cytoplasm)
   Genes: OOA_RS04030
   MetaNetX MNXR82818

8. FMN-dependent monooxygenase (hexanesulfonate)
   Reduced FMN + hexanesulfonate + O2 => FMN + Water + proton + hexanal + Sulfite  (cytoplasm)
   Genes: OOA_RS04030
   MetaNetX MNXR94327

9. FMNH2-dependent monooxygenase (sulfoacetate)
   Reduced FMN + O2 + sulfoacetate => FMN + glyoxylate + Water + proton + Sulfite  (cytoplasm)
   Genes: OOA_RS04030
   MetaNetX MNXR82820

10. ferredoxin oxidoreductase, EC 1.18.1.2
   Reduced ferredoxin + Nicotinamide adenine dinucleotide phosphate <=> Oxidized ferredoxin + proton + Nicotinamide adenine dinucleotide phosphate - reduced  (cytoplasm)
   Genes: OOA_RS17805
   MetaNetX MNXR2293

11. hydrogenase (ubiquinone-8: 2 protons), periplasmatic
   Hydrogen [cytoplasm] + 2 proton [cytoplasm] + Ubiquinone-8 [cytoplasm] => 2 proton [periplasm] + Ubiquinol-8 [cytoplasm]

12. NADH dehydrogenase (ubiquinone-8 ), EC 1.6.5.3
   proton + Nicotinamide adenine dinucleotide - reduced + Ubiquinone-8 => Nicotinamide adenine dinucleotide + Ubiquinol-8  (cytoplasm)
   Genes: OOA_RS03950
   MetaNetX MNXR83430

13. NADH dehydrogenase (ubiquinone-8 & 3.5 protons), periplasmatic
   4.5 proton [cytoplasm] + Nicotinamide adenine dinucleotide - reduced [cytoplasm] + Ubiquinone-8 [cytoplasm] => 3.5 proton [periplasm] + Nicotinamide adenine dinucleotide [cytoplasm] + Ubiquinol-8 [cytoplasm]

14. Nitrate reductase (Ubiquinol-8), periplasmatic
   2 proton [cytoplasm] + Nitrate [cytoplasm] + Ubiquinol-8 [cytoplasm] => Water [cytoplasm] + 2 proton [periplasm] + Nitrite [cytoplasm] + Ubiquinone-8 [cytoplasm]

15. cytochrome oxidase bd (menaquinol-8: 2 protons), periplasmatic
   2 proton [cytoplasm] + Menaquinol 8 [cytoplasm] + 0.5 O2 [cytoplasm] => Water [cytoplasm] + 2 proton [periplasm] + Menaquinone 8 [cytoplasm]

16. Hydrogenase (menaquinone8: 2 protons), periplasmatic
   Hydrogen [cytoplasm] + 2 proton [cytoplasm] + Menaquinone 8 [cytoplasm] => 2 proton [periplasm] + Menaquinol 8 [cytoplasm]

17. Dimethyl sulfoxide reductase (Menaquinol 8), EC 1.8.5.3
   Dimethyl sulfoxide + Menaquinol 8 => Dimethyl sulfide + Water + Menaquinone 8  (cytoplasm)
   Genes: (OOA_RS03615 or OOA_RS11785 or OOA_RS05900 or OOA_RS05870) and (OOA_RS05880 or OOA_RS05890 or OOA_RS03625 or OOA_RS11775) and (OOA_RS05895 or OOA_RS11780 or OOA_RS05875 or OOA_RS03620)
   MetaNetX MNXR26703

18. NADH dehydrogenase (menaquinone-8 & 0 protons), EC 1.6.5.3
   proton + Menaquinone 8 + Nicotinamide adenine dinucleotide - reduced => Menaquinol 8 + Nicotinamide adenine dinucleotide  (cytoplasm)
   Genes: OOA_RS03950
   MetaNetX MNXR83428

19. Nitrate reductase (Menaquinol-8), periplasmatic
   2 proton [cytoplasm] + Menaquinol 8 [cytoplasm] + Nitrate [cytoplasm] => Water [cytoplasm] + 2 proton [periplasm] + Menaquinone 8 [cytoplasm] + Nitrite [cytoplasm]

20. Trimethylamine N-oxide reductase (menaquinol 8), EC 1.6.6.9
   proton + Menaquinol 8 + Trimethylamine N-oxide => Water + Menaquinone 8 + trimethylamine  (cytoplasm)
   Genes: (OOA_RS05900 or OOA_RS05870 or OOA_RS11785 or OOA_RS03615) and (OOA_RS11775 or OOA_RS03625 or OOA_RS05890 or OOA_RS05880) and (OOA_RS05895 or OOA_RS05875 or OOA_RS11780 or OOA_RS03620)
   MetaNetX MNXR26708

21. Trimethylamine N-oxide reductase menaquinol 8 (extracellular) irreversible, periplasmatic
   proton [periplasm] + Menaquinol 8 [cytoplasm] + Trimethylamine N-oxide [periplasm] => Water [periplasm] + Menaquinone 8 [cytoplasm] + trimethylamine [periplasm]

22. Trimethylamine N-oxide reductase demethylmenaquinol 8 (extracellular), periplasmatic
   2-Demethylmenaquinol 8 [cytoplasm] + proton [periplasm] + Trimethylamine N-oxide [periplasm] <=> 2-Demethylmenaquinone 8 [cytoplasm] + Water [periplasm] + trimethylamine [periplasm]

23. Hydrogenase (Demethylmenaquinone-8: 2 protons), EC 1.12.99.6
   2-Demethylmenaquinone 8 + Hydrogen => 2-Demethylmenaquinol 8  (cytoplasm)
   Genes: OOA_RS12055 and OOA_RS12070
   MetaNetX MNXR69268

24. Dimethyl sulfoxide reductase (Demethylmenaquinol 8), EC 1.8.5.3
   2-Demethylmenaquinol 8 + Dimethyl sulfoxide => 2-Demethylmenaquinone 8 + Dimethyl sulfide + Water  (cytoplasm)
   Genes: (OOA_RS11785 or OOA_RS03615 or OOA_RS05870 or OOA_RS05900) and (OOA_RS03625 or OOA_RS11775 or OOA_RS05880 or OOA_RS05890) and (OOA_RS05895 or OOA_RS03620 or OOA_RS11780 or OOA_RS05875)
   MetaNetX MNXR26772

25. NADH dehydrogenase (demethylmenaquinone-8 & 0 protons), EC 1.6.5.3
   2-Demethylmenaquinone 8 + proton + Nicotinamide adenine dinucleotide - reduced => 2-Demethylmenaquinol 8 + Nicotinamide adenine dinucleotide  (cytoplasm)
   Genes: OOA_RS03950
   MetaNetX MNXR26765

26. Trimethylamine N-oxide reductase (demethylmenaquinol 8), EC 1.6.6.9
   2-Demethylmenaquinol 8 + proton + Trimethylamine N-oxide => 2-Demethylmenaquinone 8 + Water + trimethylamine  (cytoplasm)
   Genes: (OOA_RS05875 or OOA_RS11780 or OOA_RS03620 or OOA_RS05895) and (OOA_RS11775 or OOA_RS03625 or OOA_RS05890 or OOA_RS05880) and (OOA_RS05870 or OOA_RS05900 or OOA_RS03615 or OOA_RS11785)
   MetaNetX MNXR26771

Genes: OOA_RS03615, OOA_RS11785, OOA_RS05900, OOA_RS05870, OOA_RS05880, OOA_RS05890, OOA_RS03625, OOA_RS11775, OOA_RS05895, OOA_RS11780, OOA_RS05875, OOA_RS03620, OOA_RS04030, OOA_RS17805, OOA_RS12055, OOA_RS12070, OOA_RS03950

Subsystem: Respiration